2-deoxy-D-ribose 1-phosphate degradation in Anolis carolinensis

Class: Carbohydrate degradation. Proteins placed by automatic annotation (unreviewed entries).

Sub-pathway: D-glyceraldehyde 3-phosphate and acetaldehyde from 2-deoxy-alpha-D-ribose 1-phosphate
Step 2 of 2: deoxyribose-phosphate aldolase (EC 4.1.2.4). Genes: dera (H9GL41)
  2-deoxy-D-ribose 5-phosphate = D-glyceraldehyde 3-phosphate + acetaldehyde [RHEA:12821]
